Alanine, aspartate and glutamate metabolism - Halomonas binhaiensis
KEGG pathway hbh00250
Organism: Halomonas binhaiensis (Prokaryotes > Bacteria > other Gammaproteobacteria > Halomonas)
Projected from a reference pathway through KEGG orthologs, so not all of it need apply to this organism.
Class: Metabolism > Amino acid metabolism

## Reactions
* 4-Aminobutanoate <=> Succinate semialdehyde. 4-Aminobutanoate + 2-Oxoglutarate <=> Succinate semialdehyde + L-Glutamate (R01648, EC 2.6.1.19). Catalysed by 5-aminovalerate/4-aminobutyrate aminotransferase: gabT (E4T21_05740).
* Succinate semialdehyde => Succinate. Succinate semialdehyde + NAD+ + H2O <=> Succinate + NADH + H+ (R00713, EC 1.2.1.16). Catalysed by succinate-semialdehyde dehydrogenase / glutarate-semialdehyde dehydrogenase: E4T21_05745, E4T21_07880.
* Succinate semialdehyde => Succinate. Succinate semialdehyde + NADP+ + H2O <=> Succinate + NADPH + H+ (R00714, EC 1.2.1.16, 1.2.1.79). Catalysed by succinate-semialdehyde dehydrogenase / glutarate-semialdehyde dehydrogenase: E4T21_05745, E4T21_07880.
* L-Glutamate <=> Ammonia + 2-Oxoglutarate. L-Glutamate + NAD+ + H2O <=> 2-Oxoglutarate + Ammonia + NADH + H+ (R00243, EC 1.4.1.2). Catalysed by glutamate dehydrogenase: E4T21_05900.
* L-Glutamate <=> Ammonia + 2-Oxoglutarate. L-Glutamate + NADP+ + H2O <=> 2-Oxoglutarate + Ammonia + NADPH + H+ (R00248, EC 1.4.1.13). Catalysed by glutamate synthase (NADPH) large chain: gltB (E4T21_03220); glutamate synthase (NADPH) small chain: E4T21_03225.
* L-Glutamine + 2-Oxoglutarate => L-Glutamate. 2 L-Glutamate + NADP+ <=> L-Glutamine + 2-Oxoglutarate + NADPH + H+ (R00114, EC 1.4.1.13). Catalysed by glutamate synthase (NADPH) large chain: gltB; glutamate synthase (NADPH) small chain: E4T21_03225.
* L-Glutamate => L-Glutamine. ATP + L-Glutamate + Ammonia <=> ADP + Orthophosphate + L-Glutamine (R00253, EC 6.3.1.2). Catalysed by glutamine synthetase: E4T21_11655, E4T21_11720, glnA (E4T21_19880).
* L-Glutamine => Ammonia + L-Glutamate. L-Glutamine + H2O <=> L-Glutamate + Ammonia (R00256, EC 3.5.1.2, 6.3.5.5). Catalysed by glutaminase: E4T21_10570; carbamoyl-phosphate synthase large subunit: carB (E4T21_19045); carbamoyl-phosphate synthase small subunit: carA (E4T21_19050).
* L-Glutamine => Carbamoyl phosphate. 2 ATP + L-Glutamine + HCO3- + H2O <=> 2 ADP + Orthophosphate + L-Glutamate + Carbamoyl phosphate (R00575, EC 6.3.5.5). Catalysed by carbamoyl-phosphate synthase large subunit: carB; carbamoyl-phosphate synthase small subunit: carA.
* 2-Oxoglutaramate => 2-Oxoglutarate. 2-Oxoglutaramate + H2O <=> 2-Oxoglutarate + Ammonia (R00269, EC 3.5.1.3). Catalysed by omega-amidase: E4T21_08935.
* L-Glutamine => D-Glucosamine 6-phosphate. L-Glutamine + D-Fructose 6-phosphate <=> L-Glutamate + D-Glucosamine 6-phosphate (R00768, EC 2.6.1.16). Catalysed by glutamine---fructose-6-phosphate transaminase (isomerizing): E4T21_05650, glmS (E4T21_20600).
* L-Glutamine => 5-Phosphoribosylamine. 5-Phosphoribosylamine + Diphosphate + L-Glutamate <=> L-Glutamine + 5-Phospho-alpha-D-ribose 1-diphosphate + H2O (R01072, EC 2.4.2.14). Catalysed by amidophosphoribosyltransferase: purF (E4T21_08390).
* (S)-1-Pyrroline-5-carboxylate <=> L-Glutamate. (S)-1-Pyrroline-5-carboxylate + NAD+ + 2 H2O <=> L-Glutamate + NADH + H+ (R00707, EC 1.2.1.88). Catalysed by RHH-type transcriptional regulator, proline utilization regulon repressor / proline dehydrogenase / delta 1-pyrroline-5-carboxylate dehydrogenase: putA (E4T21_12995).
* (S)-1-Pyrroline-5-carboxylate <=> L-Glutamate. (S)-1-Pyrroline-5-carboxylate + NADP+ + 2 H2O <=> L-Glutamate + NADPH + H+ (R00708, EC 1.2.1.88). Catalysed by RHH-type transcriptional regulator, proline utilization regulon repressor / proline dehydrogenase / delta 1-pyrroline-5-carboxylate dehydrogenase: putA.
* Pyruvate => L-Alanine. L-Alanine + NAD+ + H2O <=> Pyruvate + Ammonia + NADH + H+ (R00396, EC 1.4.1.1). Catalysed by alanine dehydrogenase: ald (E4T21_02860).
* L-Alanine => Pyruvate. L-Alanine + Glyoxylate <=> Pyruvate + Glycine (R00369, EC 2.6.1.44). Catalysed by alanine-glyoxylate transaminase / serine-glyoxylate transaminase / serine-pyruvate transaminase: E4T21_15820.
* 2-Oxosuccinamate => Oxaloacetate. 2-Oxosuccinamate + H2O <=> Oxaloacetate + Ammonia (R00348, EC 3.5.1.3). Catalysed by omega-amidase: E4T21_08935.
* L-Aspartate <=> Oxaloacetate. L-Aspartate + 2-Oxoglutarate <=> Oxaloacetate + L-Glutamate (R00355, EC 2.6.1.1). Catalysed by aspartate aminotransferase: E4T21_00680; aspartate aminotransferase: E4T21_08465.
* L-Aspartate => Oxaloacetate. L-Aspartate + H2O + Oxygen <=> Oxaloacetate + Ammonia + Hydrogen peroxide (R00357, EC 1.4.3.16). Catalysed by L-aspartate oxidase: nadB (E4T21_11335).
* L-Aspartate => L-Alanine. L-Aspartate <=> L-Alanine + CO2 (R00397, EC 4.1.1.12). Catalysed by aspartate 4-decarboxylase: E4T21_10470.
* L-Aspartate => N6-(1,2-Dicarboxyethyl)-AMP. GTP + IMP + L-Aspartate <=> GDP + Orthophosphate + N6-(1,2-Dicarboxyethyl)-AMP (R01135, EC 6.3.4.4). Catalysed by adenylosuccinate synthase: E4T21_04905.
* N6-(1,2-Dicarboxyethyl)-AMP => Fumarate. N6-(1,2-Dicarboxyethyl)-AMP <=> Fumarate + AMP (R01083, EC 4.3.2.2). Catalysed by adenylosuccinate lyase: purB (E4T21_05815).
* L-Aspartate => N-Carbamoyl-L-aspartate. Carbamoyl phosphate + L-Aspartate <=> Orthophosphate + N-Carbamoyl-L-aspartate (R01397, EC 2.1.3.2). Catalysed by aspartate carbamoyltransferase catalytic subunit: pyrB (E4T21_00075).
* L-Aspartate => N-(L-Arginino)succinate. ATP + L-Citrulline + L-Aspartate <=> AMP + Diphosphate + N-(L-Arginino)succinate (R01954, EC 6.3.4.5). Catalysed by argininosuccinate synthase: E4T21_08725.
* N-(L-Arginino)succinate => Fumarate. N-(L-Arginino)succinate <=> Fumarate + L-Arginine (R01086, EC 4.3.2.1). Catalysed by argininosuccinate lyase: argH (E4T21_19545).
